One subsystem of AGORA2 Enterococcus gallinarum ERR2221329, a genome-scale metabolic model of Enterococcus gallinarum ERR2221329, version 2.01: 8 reactions and 7 genes.

reaction | equation | compartment | EC | gene rule | PMID
Cytosine Deaminase | cytosine + H2O + H+ -> Ammonium + uracil | cytosol | 3.5.4.1 | ERR2221329.contigs.RAST.CDS.2743 or ERR2221329.contigs.RAST.CDS.2548 | -
Pyrimidine-Nucleoside Phosphorylase (Uracil) | phosphate + Uridine <-> alpha-D-Ribose 1-phosphate + uracil | cytosol | 2.4.2.2, 2.4.2.3 | ERR2221329.contigs.RAST.CDS.2370 | -
pyrimidine nucleoside phosphorylase cytosine | cytosine + alpha-D-Ribose 1-phosphate <-> Cytidine + phosphate | cytosol | 2.4.2.2 | ERR2221329.contigs.RAST.CDS.2370 | -
Cytidine Deaminase | Cytidine + H2O + H+ -> Ammonium + Uridine | cytosol | 3.5.4.5 | ERR2221329.contigs.RAST.CDS.2368 or ERR2221329.contigs.RAST.CDS.3056 | -
DCMP Deaminase | dCMP + H2O + H+ <-> dUMP + Ammonium | cytosol | 3.5.4.12 | ERR2221329.contigs.RAST.CDS.1714 | -
Deoxycytidine Deaminase | Deoxycytidine + H2O + H+ -> Deoxyuridine + Ammonium | cytosol | 3.5.4.5 | ERR2221329.contigs.RAST.CDS.3056 or ERR2221329.contigs.RAST.CDS.2368 | -
DUTP Diphosphatase | dUTP + H2O -> dUMP + H+ + Diphosphate | cytosol | 3.6.1.-, 3.6.1.23, 3.6.1.9 | ERR2221329.contigs.RAST.CDS.2035 | -
5-Methylcytosine aminohydrolase | 5-Methylcytosine + H2O + H+ -> Ammonium + Thymine | cytosol | 3.5.4.1 | ERR2221329.contigs.RAST.CDS.2743 or ERR2221329.contigs.RAST.CDS.2548 | -

Genes: ERR2221329.contigs.RAST.CDS.2743, ERR2221329.contigs.RAST.CDS.2548, ERR2221329.contigs.RAST.CDS.2368, ERR2221329.contigs.RAST.CDS.3056, ERR2221329.contigs.RAST.CDS.1714, ERR2221329.contigs.RAST.CDS.2035, ERR2221329.contigs.RAST.CDS.2370

Subsystem: Pyrimidine catabolism